UDP-N-acetyl-alpha-D-glucosamine biosynthesis in Staphylothermus hellenicus DSM 12710

Class: Nucleotide-sugar biosynthesis. Proteins placed by automatic annotation (unreviewed entries).

Sub-pathway: UDP-N-acetyl-alpha-D-glucosamine from N-acetyl-alpha-D-glucosamine 1-phosphate
Step 1 of 1: UDP-N-acetylglucosamine diphosphorylase (EC 2.7.7.23); glucosamine-1-phosphate N-acetyltransferase (EC 2.3.1.157). Genes: Shell_1620 (D7DAB1)
  N-acetyl-alpha-D-glucosamine 1-phosphate + UTP + H(+) = UDP-N-acetyl-alpha-D-glucosamine + diphosphate [RHEA:13509]
  alpha-D-glucosamine 1-phosphate + acetyl-CoA = N-acetyl-alpha-D-glucosamine 1-phosphate + CoA + H(+) [RHEA:13725]
